A KEGG organism pathway
Organism: Eriocheir sinensis (Chinese mitten crab) (Eukaryotes > Animals > other Arthropods > Crustaceans)
Derived from the reference map by orthology, which does not show that the pathway is active here.

Interactions and regulation (reference wiring, genes placed by orthology)
- Key: -> activation, -| inhibition, => induced expression, =| repressed expression, --- binding, -+- dissociation, ..> indirect effect, -/- lost interaction, ... state change.
- 126981356 [BMP2]/127001845 [BMP2] -> tkv/126993626 [ACVR1]/127005512 [ACVR1]
- tkv/126993626 [ACVR1]/127005512 [ACVR1] -> Mad (phosphorylation)
- tkv/126993626 [ACVR1]/127005512 [ACVR1] --- wit/put; 126991149 [NEO1]
- 126985862 [INHBB]/126996658 [INHBB] -> tkv/126993626 [ACVR1]/127005512 [ACVR1]
- 126982530 [RGMA] --- tkv/126993626 [ACVR1]/127005512 [ACVR1]
- Mad -> Med
- 127008727 [CHRD] -| 126981356 [BMP2]/127001845 [BMP2]/127003240 [BMP7]
- 126981356 [BMP2]/127001845 [BMP2]/127003240 [BMP7] -> wit
- the complex of Med + Mad => 127002148 [EMC]
- rl -| Mad
- l(2)k09913/126984855 [TMEM53] -| Mad
- Dad -| Mad
- Dad --- Smurf/126989553 [SMURF]
- Smurf/126989553 [SMURF] -| 126985493 [TGFBR1]
- Med -> the complex of Dp + 127007568 [E2F4_5] + 127005647 [RBL1]
- 127004352 [SKI] --- the complex of HDAC1 + Sin3A
- the complex of 127004352 [SKI] + HDAC1 + Sin3A -| Med
- 126993154 [FST]/126997984 [FST] -| 126985862 [INHBB]/126996658 [INHBB]
- 126985862 [INHBB]/126996658 [INHBB] -> put
- Rho1 -> 127009205 [ROCK1]
- Pp2A-29B/126993860 [PPP2C]/126993869 [PPP2C] -> S6k (dephosphorylation)
- Med => 126990358 [PITX2]/126995858 [PITX2]

Genes
- 127008727: dorsal-ventral patterning protein Sog-like [K04657]
- 126993154: follistatin-like [K04661]
- 126997984: follistatin-like [K04661]
- 126981356: bone morphogenetic protein 2-like [K21283]
- 127001845: dorsalin-1-like [K21283]
- 126985862: inhibin beta chain-like [K22687]
- 126996658: inhibin beta B chain-like [K22687]
- 127003240: protein 60A-like [K16621]
- 126983292: ADAMTS-like protein 4 [K23377]
- 127006710: thrombospondin type-1 domain-containing protein 4-like isoform X1 [K23377]
- tkv (127006623): bone morphogenetic protein receptor type-1B-like [K13578; EC 2.7.11.30]
- 126993626: activin receptor type-1-like isoform X1 [K04675; EC 2.7.11.30]
- 127005512: activin receptor type-1-like isoform X1 [K04675; EC 2.7.11.30]
- wit (126981523): bone morphogenetic protein receptor type-2-like [K04671; EC 2.7.11.30]
- put (126988225): activin receptor type-2A-like isoform X1 [K04670; EC 2.7.11.30]
- 126991149: neogenin-like [K06766]
- 126982530: repulsive guidance molecule A-like [K23096]
- 126985493: TGF-beta receptor type-1-like isoform X1 [K04674; EC 2.7.11.30]
- Mad (126985705): protein mothers against dpp-like [K04676]
- Med (126986385): mothers against decapentaplegic homolog 4-like isoform X1 [K04501]
- Dad (126998165): mothers against decapentaplegic homolog 6-like [K04677]
- 126989553: E3 ubiquitin-protein ligase SMURF1-like [K04678; EC 2.3.2.26]
- Smurf (126999710): E3 ubiquitin-protein ligase SMURF1-like isoform X1 [K04678; EC 2.3.2.26]
- Roc1a (127007764): RING-box protein 1A [K03868; EC 2.3.2.32]
- Cul1 (126985315): cullin-1-like [K03347]
- SkpA (127009703): S-phase kinase-associated protein 1 isoform X1 [K03094]
- rl (127006958): mitogen-activated protein kinase 1-like [K04371; EC 2.7.11.24]
- l(2)k09913 (126981073): uncharacterized protein LOC126981073 isoform X1 [K28359]
- 126984855: transmembrane protein 53-like [K28359]
- Rho1 (126998456): ras-like GTP-binding protein RHO isoform X1 [K04513]
- 127009205: rho-associated protein kinase 2-like isoform X1 [K04514; EC 2.7.11.39]
- Pp2A-29B (127003084): serine/threonine-protein phosphatase 2A 65 kDa regulatory subunit A alpha isoform-like [K03456]
- 126993860: serine/threonine-protein phosphatase 2A catalytic subunit beta isoform [K04382; EC 3.1.3.16]
- 126993869: serine/threonine-protein phosphatase 2A catalytic subunit beta isoform isoform X1 [K04382; EC 3.1.3.16]
- S6k (126995401): ribosomal protein S6 kinase beta-1-like isoform X1 [K04688; EC 2.7.11.1]
- 127002148: one cut domain family member 2-like [K17696]
- 127005647: retinoblastoma-like protein 1 [K04681]
- 127007568: transcription factor E2F4-like [K04682]
- Dp (126999923): transcription factor Dp-1-like isoform X1 [K04683]
- nej (126999854): CREB-binding protein-like isoform X1 [K04498; EC 2.3.1.48]
- 127004352: ski oncogene-like isoform X1 [K26503]
- Sin3A (127004480): paired amphipathic helix protein Sin3a-like isoform X1 [K11644]
- HDAC1 (127006440): probable histone deacetylase 1-B [K06067; EC 3.5.1.98]
- 126988722: homeobox protein AKR-like isoform X1 [K19383]
- 126990358: pituitary homeobox 3-like [K04686]
- 126995858: pituitary homeobox x-like [K04686]

This pathway is TGF-beta signaling pathway - Eriocheir sinensis (Chinese mitten crab).
KEGG pathway esn04350
Class: Environmental Information Processing > Signal transduction
